Organism: Enterococcus gallinarum. Proteins placed by automatic annotation (unreviewed entries).

Sub-pathway: AMP from IMP
Step 1 of 2: adenylosuccinate synthase (EC 6.3.4.4). Genes: purA (NCTC12360_02264, A0A1L8U1M1)
  IMP + L-aspartate + GTP = N(6)-(1,2-dicarboxyethyl)-AMP + GDP + phosphate + 2 H(+) [RHEA:15753]
Step 2 of 2: adenylosuccinate lyase (EC 4.3.2.2). Genes: purB (NCTC12360_01012, A0A1L8TUH5)
  (2S)-2-[5-amino-1-(5-phospho-beta-D-ribosyl)imidazole-4-carboxamido]succinate = 5-amino-1-(5-phospho-beta-D-ribosyl)imidazole-4-carboxamide + fumarate [RHEA:23920]
  N(6)-(1,2-dicarboxyethyl)-AMP = fumarate + AMP [RHEA:16853]

Pathway: AMP biosynthesis via de novo pathway (purine metabolism) in Enterococcus gallinarum.
